MapMan bin: Protein homeostasis > ubiquitin-proteasome system > 26S proteasome > 20S core particle > beta-type components > component beta type-4
Species: Physcomitrium patens
Database: MapMan bin assignment (MapMan store resource 542)
Identifier: 19.2.5.1.2.4
Parent bin: Protein homeostasis > ubiquitin-proteasome system > 26S proteasome > 20S core particle > beta-type components

Genes assigned to this bin (3):
- pp3c20_18180v3.1
- pp3c25_9390v3.1
- pp3c9_3580v3.1
